Translation factors in Caldanaerobacter subterraneus sub tengcongensis MB4

Genome GCF_000007085.1 (Clostridia); 11 of 21 orthologous groups present.

- TufA, Translation elongation factor EF-Tu, a GTPase (COG0050): TTE_RS10955 (WP_011026340.1, 400 aa), TTE_RS11025 (WP_011026354.1, 400 aa)
- Pth, Peptidyl-tRNA hydrolase (COG0193; EC 3.1.1.29): TTE_RS12275 (WP_011026568.1, 185 aa)
- PrfA, Protein chain release factor RF1 (COG0216): TTE_RS00715 (WP_011024649.1, 356 aa)
- Efp, Translation elongation factor P (EF-P)/translation initiation factor 5A (eIF-5A) (COG0231): TTE_RS06100 (WP_011025596.1, 185 aa)
- Tsf, Translation elongation factor EF-Ts (COG0264): TTE_RS06725 (WP_011025686.1, 200 aa)
- InfC, Translation initiation factor IF-3 (COG0290): TTE_RS08105 (WP_011025902.1, 180 aa)
- InfA, Translation initiation factor IF-1 (COG0361): TTE_RS10830 (WP_011026315.1, 72 aa)
- FusA, Translation elongation factor EF-G, a GTPase (COG0480): TTE_RS10960 (WP_011026341.1, 690 aa), TTE_RS11145 (WP_041587213.1, 682 aa)
- InfB, Translation initiation factor IF-2, a GTPase (COG0532): TTE_RS06655 (WP_193328907.1, 702 aa)
- PrfB, Protein chain release factor PrfB (COG1186): TTE_RS02490 (WP_102008940.1, 366 aa)
- SelB, Selenocysteine-specific translation elongation factor SelB (COG3276): TTE_RS08970 (WP_009610734.1, 626 aa)
Not found in this genome: SUI1 (COG0023), SUI2 (COG1093), GCD2 (COG1184), eRF1 (COG1503), GCD7 (COG1601), TIF6 (COG1976), EFB1 (COG2092), PrfC (COG4108), TEF1 (COG5256), GCD11 (COG5257)
